# AALP_AA1G167000 targets

Organism: Arabis alpina
Source: PlantRegMap
Method: promoter scan with the factor's binding motif, no further support

Genes with the motif in their promoter (902):
AALP_AA3G373200, AALP_AA4G115900, AALP_AA3G245400, AALP_AA4G080800, AALP_AA1G115500, AALP_AA3G260900, AALP_AA8G482300, AALP_AA8G115800, AALP_AA8G386500, AALP_AA6G325700, AALP_AA3G194600, AALP_AA2G142300, AALP_AA5G106300, AALP_AA4G153700, AALP_AA6G290700, AALP_AA1G221400, AALP_AA6G025900, AALP_AA1G163500, AALP_AA5G237700, AALP_AA7G125700, AALP_AA3G276400, AALP_AA5G040500, AALP_AA2G227700, AALP_AA3G092300, AALP_AA8G407600,
AALP_AA1G024800, AALP_AA8G044500, AALP_AA5G027000, AALP_AA5G030600, AALP_AAs58848U000200, AALP_AA8G311500, AALP_AAs58904U000600, AALP_AAs41798U000400, AALP_AA8G223100, AALP_AAs47157U000100, AALP_AA2G115300, AALP_AA6G198800, AALP_AA1G210500, AALP_AA8G414700, AALP_AAs53838U000100, AALP_AA3G252200, AALP_AA3G309900, AALP_AA8G442000, AALP_AA5G009000, AALP_AA4G128600, AALP_AA2G133500, AALP_AA3G345200, AALP_AA8G394600, AALP_AA4G111900, AALP_AA4G151700,
AALP_AA8G377700, AALP_AA1G212000, AALP_AA3G246600, AALP_AA8G133600, AALP_AA4G227900, AALP_AA4G031400, AALP_AA2G166500, AALP_AA8G447700, AALP_AA8G393300, AALP_AAs74016U000400, AALP_AA4G139500, AALP_AA7G037000, AALP_AA3G157600, AALP_AA2G057200, AALP_AA5G272100, AALP_AA8G301700, AALP_AA8G001800, AALP_AA7G101800, AALP_AA8G295500, AALP_AA1G253900, AALP_AA1G214500, AALP_AA8G279500, AALP_AA7G122900, AALP_AA4G179300, AALP_AA6G149900,
AALP_AA8G107800, AALP_AA6G331900, AALP_AAs68745U000900, AALP_AA8G029200, AALP_AA4G272000, AALP_AA8G125900, AALP_AA4G158400, AALP_AA3G205800, AALP_AA8G122400, AALP_AA8G092000, AALP_AA5G269100, AALP_AA4G142100, AALP_AA8G513500, AALP_AA2G208300, AALP_AA8G033400, AALP_AA5G007400, AALP_AA5G141000, AALP_AA1G064400, AALP_AA1G044000, AALP_AA6G140100, AALP_AA1G006100, AALP_AA7G277900, AALP_AA8G154400, AALP_AA8G181300, AALP_AA5G273900,
AALP_AA8G484200, AALP_AA7G162800, AALP_AA8G235700, AALP_AA3G370400, AALP_AA5G210900, AALP_AA1G161300, AALP_AA4G091600, AALP_AA1G222700, AALP_AA7G119100, AALP_AA6G056300, AALP_AA3G304600, AALP_AA8G438500, AALP_AA2G000900, AALP_AA3G160700, AALP_AA3G304800, AALP_AA3G348400, AALP_AA6G057000, AALP_AA1G294900, AALP_AA3G372900, AALP_AA1G136700, AALP_AA1G197500, AALP_AA6G154900, AALP_AA4G110200, AALP_AA5G016200, AALP_AA5G194200,
AALP_AA7G268700, AALP_AA5G275400, AALP_AA4G169900, AALP_AA5G248200, AALP_AA5G262000, AALP_AA8G377100, AALP_AA8G177100, AALP_AA3G180100, AALP_AA5G216000, AALP_AA8G161100, AALP_AA4G149300, AALP_AAs65027U000200, AALP_AA2G064900, AALP_AA4G104200, AALP_AA4G114800, AALP_AA7G110500, AALP_AA6G073300, AALP_AA8G414800, AALP_AA2G187000, AALP_AA7G191000, AALP_AAs55026U000200, AALP_AA2G076000, AALP_AA4G074000, AALP_AA1G268100, AALP_AAs74555U000100,
AALP_AA8G349200, AALP_AA5G040900, AALP_AA2G100900, AALP_AA7G116400, AALP_AA8G314500, AALP_AA8G459200, AALP_AA2G015100, AALP_AA5G049400, AALP_AA3G208300, AALP_AA3G145000, AALP_AA8G115700, AALP_AA1G166600, AALP_AA7G268200, AALP_AA5G095500, AALP_AA1G097200, AALP_AA5G167300, AALP_AA4G006900, AALP_AA8G270000, AALP_AA3G234200, AALP_AA8G471300, AALP_AA1G041800, AALP_AA7G082800, AALP_AA2G216600, AALP_AA4G061300, AALP_AA2G239600,
AALP_AA3G206700, AALP_AA4G221500, AALP_AA8G228900, AALP_AA5G034400, AALP_AA5G261200, AALP_AA4G086800, AALP_AA3G096100, AALP_AA3G337800, AALP_AA3G349000, AALP_AA1G142700, AALP_AA8G436700, AALP_AA6G097900, AALP_AA5G171200, AALP_AA1G025100, AALP_AA3G322000, AALP_AA6G293200, AALP_AA7G243600, AALP_AA8G364500, AALP_AA5G157500, AALP_AA6G002900, AALP_AA3G249300, AALP_AA8G459100, AALP_AA8G341400, AALP_AAs41246U000500, AALP_AAs39978U000100,
AALP_AA3G140000, AALP_AA8G080400, AALP_AA4G118700, AALP_AA8G344600, AALP_AA8G334000, AALP_AA3G248400, AALP_AA7G170900, AALP_AA6G127500, AALP_AA7G153600, AALP_AA2G062100, AALP_AA1G203300, AALP_AA2G095500, AALP_AA8G311600, AALP_AA8G415000, AALP_AA8G399800, AALP_AA1G119600, AALP_AA8G328200, AALP_AA5G003400, AALP_AA2G060700, AALP_AA6G149200, AALP_AA6G091700, AALP_AA4G259700, AALP_AA8G172500, AALP_AA8G471700, AALP_AA6G031400,
AALP_AA7G179300, AALP_AA3G076100, AALP_AA3G206600, AALP_AA1G200200, AALP_AA8G495200, AALP_AA6G212000, AALP_AA8G036900, AALP_AAs66840U000100, AALP_AA5G084600, AALP_AA6G164200, AALP_AA6G137700, AALP_AA6G225500, AALP_AA8G263100, AALP_AA7G210900, AALP_AA5G016400, AALP_AAs60501U000100, AALP_AA4G154700, AALP_AA1G035100, AALP_AA2G206100, AALP_AA8G466700, AALP_AA6G238100, AALP_AA5G110000, AALP_AA3G115100, AALP_AA8G359100, AALP_AA6G054900,
AALP_AA8G039100, AALP_AA6G109000, AALP_AA5G175100, AALP_AA8G137700, AALP_AA8G043300, AALP_AA6G279800, AALP_AA5G108400, AALP_AA5G276600, AALP_AA8G308300, AALP_AA8G206300, AALP_AA2G221900, AALP_AA4G005600, AALP_AA1G061300, AALP_AA3G314800, AALP_AAs62200U000100, AALP_AA1G168300, AALP_AA8G320800, AALP_AA3G207600, AALP_AA5G023300, AALP_AA6G118800, AALP_AA1G108400, AALP_AA1G008600, AALP_AA8G150300, AALP_AA6G320500, AALP_AA8G060500,
AALP_AA8G067000, AALP_AA1G033600, AALP_AA8G343000, AALP_AA2G161600, AALP_AA5G293600, AALP_AAs53960U000100, AALP_AA5G071500, AALP_AA2G159500, AALP_AA3G059700, AALP_AA4G207700, AALP_AA6G055700, AALP_AA8G203700, AALP_AA2G220800, AALP_AA8G431100, AALP_AA7G029400, AALP_AA6G102600, AALP_AA8G382700, AALP_AA4G040000, AALP_AA6G264500, AALP_AA3G068300, AALP_AA2G218900, AALP_AA1G187800, AALP_AA2G074900, AALP_AA7G216100, AALP_AA8G398800,
AALP_AA1G236600, AALP_AA4G151400, AALP_AA1G077200, AALP_AAs59176U000100, AALP_AA8G293600, AALP_AA4G214100, AALP_AAs43280U000300, AALP_AA1G189200, AALP_AA8G242000, AALP_AA4G247500, AALP_AA7G024600, AALP_AA1G016500, AALP_AA8G452500, AALP_AA3G113600, AALP_AA2G038000, AALP_AA3G040000, AALP_AA1G048300, AALP_AA3G196700, AALP_AA8G359800, AALP_AA5G007300, AALP_AA8G239700, AALP_AA7G223500, AALP_AA2G010200, AALP_AA2G152700, AALP_AA1G190600,
AALP_AA2G034400, AALP_AA1G047200, AALP_AA4G142900, AALP_AA6G149000, AALP_AA7G248900, AALP_AA5G121200, AALP_AA3G209200, AALP_AA7G177400, AALP_AA4G258800, AALP_AA4G022600, AALP_AA8G447600, AALP_AA6G282900, AALP_AA1G301700, AALP_AA3G035100, AALP_AA5G042200, AALP_AA7G231300, AALP_AA8G462800, AALP_AA4G192100, AALP_AAs60890U000300, AALP_AA5G186300, AALP_AA7G058100, AALP_AA4G270800, AALP_AA4G176900, AALP_AA1G097100, AALP_AAs61459U000400,
AALP_AA6G206200, AALP_AA3G324600, AALP_AA8G511600, AALP_AA7G044300, AALP_AA8G055100, AALP_AA6G358600, AALP_AA4G152900, AALP_AA3G059000, AALP_AA2G042500, AALP_AA3G127100, AALP_AA8G184300, AALP_AA1G108000, AALP_AA8G320600, AALP_AA7G251000, AALP_AA8G370700, AALP_AA8G398300, AALP_AA2G011200, AALP_AA8G405800, AALP_AA6G339100, AALP_AA6G036100, AALP_AA4G017500, AALP_AA8G259800, AALP_AAs47157U000200, AALP_AA1G041100, AALP_AA6G270300,
AALP_AA8G106000, AALP_AA3G182700, AALP_AA1G145300, AALP_AA8G270600, AALP_AA8G080500, AALP_AA3G163100, AALP_AA5G011000, AALP_AA2G067700, AALP_AA5G008000, AALP_AA6G321600, AALP_AA4G063900, AALP_AA1G022200, AALP_AA6G329100, AALP_AA3G163200, AALP_AA6G333600, AALP_AA2G029600, AALP_AA1G092300, AALP_AA3G122200, AALP_AA3G121700, AALP_AA1G173200, AALP_AA1G012900, AALP_AA6G110800, AALP_AA1G201700, AALP_AA7G269400, AALP_AA6G064400,
AALP_AA5G256200, AALP_AA4G050800, AALP_AA4G041000, AALP_AA6G256700, AALP_AA8G315800, AALP_AA1G290000, AALP_AA3G176200, AALP_AA8G430700, AALP_AA5G153400, AALP_AA4G092000, AALP_AA6G291800, AALP_AA7G237900, AALP_AA8G277600, AALP_AAs72314U000200, AALP_AAs72557U000100, AALP_AA6G108700, AALP_AA2G127000, AALP_AA6G248100, AALP_AA1G001800, AALP_AA2G011100, AALP_AA4G195700, AALP_AA7G124800, AALP_AA7G082900, AALP_AA4G141100, AALP_AA7G173400,
AALP_AA3G363300, AALP_AA6G131900, AALP_AA8G289100, AALP_AA2G253100, AALP_AA1G202400, AALP_AA6G162900, AALP_AA2G033700, AALP_AA7G224200, AALP_AA1G109700, AALP_AA6G259200, AALP_AA3G228400, AALP_AA7G109100, AALP_AA1G238000, AALP_AAs71109U000400, AALP_AAs41566U000200, AALP_AA1G288200, AALP_AA2G226700, AALP_AA8G326200, AALP_AA8G372500, AALP_AA6G096300, AALP_AA8G039800, AALP_AA6G323700, AALP_AA6G124100, AALP_AA5G234600, AALP_AA1G097500,
AALP_AAs53505U000200, AALP_AA7G140300, AALP_AA8G471800, AALP_AA7G263800, AALP_AA6G169800, AALP_AA8G070400, AALP_AA3G123700, AALP_AA8G499400, AALP_AA3G190400, AALP_AA7G098100, AALP_AA8G316400, AALP_AA3G043800, AALP_AA2G107100, AALP_AA3G289200, AALP_AA3G261700, AALP_AA8G382100, AALP_AA4G243900, AALP_AA8G223800, AALP_AA5G270000, AALP_AA4G176700, AALP_AA2G115900, AALP_AA8G426800, AALP_AA1G201500, AALP_AA8G250000, AALP_AA3G326300,
AALP_AA5G084500, AALP_AA6G219200, AALP_AA8G007300, AALP_AA1G067100, AALP_AA8G348100, AALP_AA6G296700, AALP_AAs38924U000100, AALP_AA1G008700, AALP_AA2G125300, AALP_AA2G247500, AALP_AA6G232700, AALP_AA5G121500, AALP_AA1G060400, AALP_AA2G227200, AALP_AA6G026300, AALP_AA6G059400, AALP_AA6G195700, AALP_AA6G126200, AALP_AA6G347900, AALP_AA6G269600, AALP_AA4G112500, AALP_AA2G006400, AALP_AA7G203000, AALP_AA1G060600, AALP_AAs44563U000100,
AALP_AA2G238500, AALP_AA7G269900, AALP_AA3G032200, AALP_AA7G109000, AALP_AA7G131400, AALP_AA1G306200, AALP_AA1G180200, AALP_AA3G081600, AALP_AA8G121300, AALP_AA2G237700, AALP_AA1G299700, AALP_AA3G296500, AALP_AA8G268900, AALP_AA7G059000, AALP_AA3G166600, AALP_AA4G240500, AALP_AA6G084000, AALP_AA8G359500, AALP_AA2G107200, AALP_AAs60148U000300, AALP_AA6G339000, AALP_AA4G062200, AALP_AA1G311700, AALP_AA4G078500, AALP_AA8G308600,
AALP_AA4G263000, AALP_AAs62519U000300, AALP_AA4G184100, AALP_AAs59668U000100, AALP_AA1G321400, AALP_AA6G141600, AALP_AA4G122500, AALP_AAs54797U000100, AALP_AA5G183400, AALP_AA1G067200, AALP_AA7G181200, AALP_AA3G308000, AALP_AA3G315500, AALP_AA6G097800, AALP_AA3G121600, AALP_AA1G332800, AALP_AAs43032U000400, AALP_AA6G058700, AALP_AA2G255200, AALP_AA1G134700, AALP_AA8G388600, AALP_AA2G028600, AALP_AA2G207600, AALP_AA8G366200, AALP_AA8G180900,
AALP_AA6G313900, AALP_AAs72647U000100, AALP_AA5G090900, AALP_AA3G023400, AALP_AA8G468700, AALP_AA1G109900, AALP_AA3G176100, AALP_AA1G211700, AALP_AA7G153100, AALP_AA2G059400, AALP_AA7G033700, AALP_AA4G230200, AALP_AA1G338900, AALP_AA3G367400, AALP_AA2G016100, AALP_AA4G060800, AALP_AA7G045500, AALP_AA7G213600, AALP_AA8G382800, AALP_AA6G255300, AALP_AA1G166500, AALP_AA6G171000, AALP_AA1G254200, AALP_AAs70859U000200, AALP_AAs71202U000100,
AALP_AA7G035800, AALP_AA8G123000, AALP_AA7G191100, AALP_AA5G011600, AALP_AA6G132800, AALP_AA4G092400, AALP_AA5G041600, AALP_AA8G421900, AALP_AA3G264000, AALP_AA8G080000, AALP_AA7G049400, AALP_AA8G131400, AALP_AA1G229000, AALP_AA2G252900, AALP_AA6G133200, AALP_AA7G031200, AALP_AA8G096700, AALP_AA5G062800, AALP_AA4G083100, AALP_AA8G155400, AALP_AA3G008500, AALP_AA8G454900, AALP_AA1G009700, AALP_AA8G026000, AALP_AA2G141800,
AALP_AA7G124600, AALP_AA8G154500, AALP_AA7G198100, AALP_AA6G269200, AALP_AA6G320600, AALP_AA4G199400, AALP_AA2G020700, AALP_AA6G023100, AALP_AA4G003100, AALP_AA1G254400, AALP_AA6G227200, AALP_AA2G141100, AALP_AA8G506300, AALP_AA6G067500, AALP_AA1G287100, AALP_AA5G095700, AALP_AA6G316200, AALP_AA1G001900, AALP_AA8G372900, AALP_AAs68119U000100, AALP_AA4G203500, AALP_AA6G287900, AALP_AA1G317700, AALP_AA1G318500, AALP_AA2G098300,
AALP_AA5G205900, AALP_AA1G084700, AALP_AA2G016000, AALP_AA5G167500, AALP_AA8G245200, AALP_AA4G201700, AALP_AA2G233100, AALP_AA2G117600, AALP_AA2G181300, AALP_AA8G410600, AALP_AA2G004600, AALP_AA4G267100, AALP_AA2G152000, AALP_AA1G066900, AALP_AA3G134900, AALP_AA4G080700, AALP_AA8G030600, AALP_AA1G228900, AALP_AA3G256800, AALP_AA5G281800, AALP_AA4G170600, AALP_AA4G238100, AALP_AA5G144600, AALP_AAs50735U000100, AALP_AA8G501600,
AALP_AA7G183900, AALP_AA7G216500, AALP_AA8G414100, AALP_AA1G336300, AALP_AA6G218500, AALP_AA7G023100, AALP_AAs67539U000500, AALP_AA8G361000, AALP_AA3G130800, AALP_AA7G225300, AALP_AAs39064U000100, AALP_AA7G066800, AALP_AA8G378400, AALP_AA8G463300, AALP_AA1G112600, AALP_AA6G223200, AALP_AA6G043800, AALP_AA7G202200, AALP_AA1G155300, AALP_AA1G170100, AALP_AA4G013700, AALP_AA6G259100, AALP_AA7G024900, AALP_AA8G134200, AALP_AA5G109900,
AALP_AA8G480300, AALP_AA6G289700, AALP_AA4G245900, AALP_AA2G123900, AALP_AAs65677U000100, AALP_AA6G111900, AALP_AA6G099700, AALP_AA1G311800, AALP_AA6G167500, AALP_AA3G005000, AALP_AAs51353U000100, AALP_AA7G035300, AALP_AAs52075U000500, AALP_AA5G280600, AALP_AA8G350900, AALP_AA6G137900, AALP_AA7G153200, AALP_AA8G358800, AALP_AA2G050900, PFK, AALP_AA6G132100, AALP_AA2G218200, AALP_AA7G196400, AALP_AA3G352700, AALP_AA1G346600,
AALP_AA6G205100, AALP_AA7G063300, AALP_AA4G005700, AALP_AA3G272200, AALP_AA6G186700, AALP_AA2G163300, AALP_AA1G186600, AALP_AA1G025200, AALP_AA4G087000, AALP_AA5G016100, AALP_AA8G101200, AALP_AA1G111600, AALP_AA7G008700, AALP_AA6G124200, AALP_AA1G326900, AALP_AA3G129600, AALP_AA6G194000, AALP_AAs71109U000100, AALP_AA8G087700, AALP_AA8G054200, AALP_AA3G016900, AALP_AA3G090000, AALP_AA7G139400, AALP_AA6G049000, AALP_AA1G048100,
AALP_AA3G221900, AALP_AA2G165000, AALP_AA1G303200, AALP_AA6G075900, AALP_AA6G000700, AALP_AA8G411500, AALP_AA4G078400, AALP_AA1G180500, AALP_AA8G047600, AALP_AA6G053700, AALP_AA2G141700, AALP_AA5G178700, AALP_AA1G276200, AALP_AA1G181600, AALP_AA1G030500, AALP_AA5G027100, AALP_AA4G216000, AALP_AA5G100600, AALP_AA3G344600, AALP_AAs64007U000400, AALP_AA5G079000, AALP_AA3G296600, AALP_AA8G417200, AALP_AA5G164500, AALP_AA7G126900,
AALP_AA1G108300, AALP_AAs50914U000400, AALP_AA3G165000, AALP_AA7G018200, AALP_AA7G000600, AALP_AA2G208100, AALP_AAs61025U000100, AALP_AA6G316900, AALP_AA2G154100, AALP_AA7G183200, AALP_AA7G189500, AALP_AA7G241300, AALP_AA8G482000, AALP_AAs74635U000900, AALP_AA2G203300, AALP_AA5G280500, AALP_AA3G287400, AALP_AA7G253900, AALP_AA1G115600, AALP_AA5G094000, AALP_AA2G068900, AALP_AA3G351800, AALP_AA2G198000, AALP_AA1G106000, AALP_AA4G210600,
AALP_AA3G201600, AALP_AA8G441900, AALP_AA1G301200, AALP_AA5G281900, AALP_AA4G264100, AALP_AA5G293700, AALP_AA8G034400, AALP_AA3G213400, AALP_AA2G163700, AALP_AA7G264000, AALP_AA1G136200, AALP_AA1G182900, AALP_AA8G045100, AALP_AA8G334200, AALP_AA8G349900, AALP_AA5G040000, AALP_AA4G157200, AALP_AA1G086300, AALP_AA2G154900, AALP_AA2G055100, AALP_AA8G473200, AALP_AAs53505U000100, AALP_AA2G166400, AALP_AA8G108700, AALP_AA5G211000,
AALP_AA7G080300, AALP_AA1G223300, AALP_AA3G093800, AALP_AA6G324000, AALP_AA2G049100, AALP_AA5G049300, AALP_AAs54867U000100, AALP_AA8G018000, AALP_AA4G121700, AALP_AA8G062700, AALP_AA8G166400, AALP_AAs71129U000100, AALP_AA5G021900, AALP_AA6G098000, AALP_AA6G313000, AALP_AA8G215600, AALP_AA1G031400, AALP_AA3G153000, AALP_AA3G196400, AALP_AA3G309800, SPL7, AALP_AA8G249200, AALP_AA7G049200, AALP_AA7G170800, AALP_AAs42697U000700,
AALP_AA8G214200, AALP_AA3G241300, AALP_AA5G172600, AALP_AA7G237000, AALP_AA4G146900, AALP_AA8G049300, AALP_AA5G111100, AALP_AA2G105300, AALP_AA3G004900, AALP_AA5G072200, AALP_AA8G482700, AALP_AA8G033300, AALP_AA8G118200, AALP_AA3G090900, AALP_AA6G151800, AALP_AA3G249200, AALP_AA5G089300, AALP_AA4G034800, AALP_AA6G360600, AALP_AA3G020000, AALP_AA8G007900, AALP_AA1G206200, AALP_AA8G403600, AALP_AA5G095600, AALP_AA4G151600,
AALP_AA4G198200, AALP_AA1G147100, AALP_AA8G427900, AALP_AA5G183300, AALP_AA2G155600, AALP_AAs67532U001200, AALP_AA2G202200, AALP_AA1G181200, AALP_AA5G165800, AALP_AA4G061200, AALP_AA5G237300, AALP_AA3G149400, AALP_AA7G037200, AALP_AA6G318000, AALP_AA3G012900, AALP_AA8G411400, AALP_AA6G104500, AALP_AA7G131900, AALP_AAs64007U000500, AALP_AA8G380700, AALP_AA4G045400, AALP_AA1G005300, AALP_AA3G333200, AALP_AA4G214900, AALP_AA6G120700,
AALP_AA1G288300, AALP_AA8G067400, AALP_AA7G106500, AALP_AAs60861U000100, AALP_AA8G509400, AALP_AA1G064300, AALP_AA4G177500, AALP_AA3G146600, AALP_AA2G105500, AALP_AA4G161600, AALP_AA7G205200, AALP_AA5G078500, AALP_AA2G093400, AALP_AA7G090500, AALP_AA8G068100, AALP_AA1G052000, AALP_AA7G186000, AALP_AA7G066700, AALP_AA7G092100, AALP_AA6G238400, AALP_AA2G241600, AALP_AAs44007U000100, AALP_AA3G221800, AALP_AA8G165500, AALP_AA8G484700,
AALP_AA3G152400, AALP_AA8G424800
